# Inositol phosphate metabolism - Bradyrhizobium amphicarpaeae
KEGG pathway brq00562
Organism: Bradyrhizobium amphicarpaeae (Prokaryotes > Bacteria > Alphaproteobacteria > Bradyrhizobium)
The steps and any description are KEGG's general ones. This genome's genes are matched to them by orthology.
Class: Metabolism > Carbohydrate metabolism

## Reactions
- 1D-myo-Inositol 3-phosphate => myo-Inositol. 1D-myo-Inositol 3-phosphate + H2O <=> myo-Inositol + Orthophosphate (R01187, EC 3.1.3.25). Catalysed by myo-inositol-1(or 4)-monophosphatase: CIT40_03925, CIT40_27485.
- Inositol 1-phosphate => myo-Inositol. Inositol 1-phosphate + H2O <=> myo-Inositol + Orthophosphate (R01185, EC 3.1.3.25). Catalysed by myo-inositol-1(or 4)-monophosphatase: CIT40_03925, CIT40_27485.
- 3-Oxopropanoate => Acetyl-CoA. 3-Oxopropanoate + CoA + NAD+ <=> Acetyl-CoA + CO2 + NADH + H+ (R00705, EC 1.2.1.18, 1.2.1.27). Catalysed by malonate-semialdehyde dehydrogenase (acetylating) / methylmalonate-semialdehyde dehydrogenase: mmsA (CIT40_12455).
- 3-Oxopropanoate => Acetyl-CoA. 3-Oxopropanoate + CoA + NADP+ <=> Acetyl-CoA + CO2 + NADPH + H+ (R00706, EC 1.2.1.18). Catalysed by malonate-semialdehyde dehydrogenase (acetylating) / methylmalonate-semialdehyde dehydrogenase: mmsA.
- Glycerone phosphate => D-Glyceraldehyde 3-phosphate. D-Glyceraldehyde 3-phosphate <=> Glycerone phosphate (R01015, EC 5.3.1.1). Catalysed by triosephosphate isomerase (TIM): tpiA (CIT40_16490).
- myo-Inositol 4-phosphate => myo-Inositol. myo-Inositol 4-phosphate + H2O <=> myo-Inositol + Orthophosphate (R01186, EC 3.1.3.25). Catalysed by myo-inositol-1(or 4)-monophosphatase: CIT40_03925, CIT40_27485.
